A KEGG organism pathway
Organism: Oceanobacillus iheyensis (Prokaryotes > Bacteria > Bacilli > Oceanobacillus)
Genes are placed on KEGG's reference pathway by orthology. The organism may not use every step.

Reactions
L-Selenocysteine => L-Alanine + Hydrogen selenide. L-Selenocysteine + Reduced acceptor <=> Hydrogen selenide + L-Alanine + Acceptor (R03599, EC 4.4.1.16). Catalysed by cysteine desulfurase / selenocysteine lyase: OB2378.
L-Seryl-tRNA(Sec) + Selenophosphoric acid => L-Selenocysteinyl-tRNA(Sec). L-Seryl-tRNA(Sec) + Selenophosphoric acid <=> L-Selenocysteinyl-tRNA(Sec) + Orthophosphate (R08219, EC 2.9.1.1). Catalysed by L-seryl-tRNA(Ser) seleniumtransferase: OB3204.
Selenate => Adenylyl selenate. ATP + Selenate <=> Diphosphate + Adenylyl selenate (R04929, EC 2.7.7.4). Catalysed by sulfate adenylyltransferase: OB1659.
L-Selenocysteine => L-Selenocystathionine. O-Phosphorylhomoserine + L-Selenocysteine <=> L-Selenocystathionine + Orthophosphate (R04944, EC 2.5.1.48). Catalysed by cystathionine gamma-synthase: OB2949.
L-Selenocystathionine => Selenohomocysteine. L-Selenocystathionine + H2O <=> Selenohomocysteine + Ammonia + Pyruvate (R04941, EC 4.4.1.13). Catalysed by cysteine-S-conjugate beta-lyase: OB2338.
L-Selenomethionine => Methaneselenol. L-Selenomethionine + H2O <=> Methaneselenol + Ammonia + 2-Oxobutanoate (R04770, EC 4.4.1.11). Catalysed by methionine-gamma-lyase: OB3046.
L-Selenomethionine => Selenomethionyl-tRNA(Met). ATP + L-Selenomethionine + tRNA(Met) <=> AMP + Diphosphate + Selenomethionyl-tRNA(Met) (R04773, EC 6.1.1.10). Catalysed by methionyl-tRNA synthetase: OB0046.
L-Selenocysteine => L-Selenocystathionine. O-Succinyl-L-homoserine + L-Selenocysteine <=> L-Selenocystathionine + Succinate (R04946, EC 2.5.1.48). Catalysed by cystathionine gamma-synthase: OB2949.
Selenite => Hydrogen selenide. Hydrogen selenide + 3 NADP+ + 3 H2O <=> Selenite + 3 NADPH + 5 H+ (R03596, EC 1.8.1.9). Catalysed by thioredoxin reductase (NADPH): OB2469.
Methylselenic acid => Methaneselenol. 2 NADPH + 2 H+ + Methylselenic acid <=> 2 NADP+ + 2 H2O + Methaneselenol (R09372, EC 1.8.1.9). Catalysed by thioredoxin reductase (NADPH): OB2469.

This pathway is Selenocompound metabolism - Oceanobacillus iheyensis.
KEGG pathway oih00450
Class: Metabolism > Metabolism of other amino acids
